# RNA biosynthesis > transcriptional regulation > transcription factor (NAC)

Organism: Aquilegia oxysepala
Source: MapMan bin assignment (PLAZA 5.0)

Genes assigned to this bin (77):
Aqoxy112s003, Aqoxy1G00268, Aqoxy1G00480, Aqoxy1G00930, Aqoxy1G01096, Aqoxy1G01560, Aqoxy1G01595, Aqoxy1G02285, Aqoxy1G02624, Aqoxy1G02625, Aqoxy1G03228, Aqoxy282s002, Aqoxy2G00015, Aqoxy2G00018, Aqoxy2G00447, Aqoxy2G01573, Aqoxy2G03082, Aqoxy2G03108, Aqoxy2G03589, Aqoxy2G03664, Aqoxy31s002, Aqoxy3G00288, Aqoxy3G00641, Aqoxy3G01235, Aqoxy3G01376,
Aqoxy3G01377, Aqoxy3G01552, Aqoxy3G01570, Aqoxy3G01591, Aqoxy3G01700, Aqoxy3G02458, Aqoxy3G03372, Aqoxy3G03452, Aqoxy3G03453, Aqoxy3G03595, Aqoxy3G03659, Aqoxy3G03907, Aqoxy3G04155, Aqoxy3G04156, Aqoxy4G00605, Aqoxy4G00690, Aqoxy4G01249, Aqoxy4G01883, Aqoxy4G01884, Aqoxy4G01885, Aqoxy4G02727, Aqoxy5G00215, Aqoxy5G00721, Aqoxy5G00823, Aqoxy5G00913,
Aqoxy5G00963, Aqoxy5G01472, Aqoxy5G01688, Aqoxy5G01689, Aqoxy5G02184, Aqoxy5G02185, Aqoxy5G02186, Aqoxy5G02245, Aqoxy5G02259, Aqoxy5G02595, Aqoxy5G03236, Aqoxy5G04339, Aqoxy6G00013, Aqoxy6G00027, Aqoxy6G00257, Aqoxy6G00888, Aqoxy6G01275, Aqoxy6G01553, Aqoxy6G01788, Aqoxy6G02337, Aqoxy7G00717, Aqoxy7G01369, Aqoxy7G02751, Aqoxy7G03276, Aqoxy7G03304,
Aqoxy7G03618, Aqoxy85s003

Identifier: 15.5.17
Parent bin: RNA biosynthesis > transcriptional regulation
